# Nutrient uptake > nitrogen assimilation > nitrate assimilation > nitrite reductase

Organism: Carica papaya
Source: MapMan bin assignment (PLAZA 5.0)

Genes assigned to this bin (1):
- Cpa.g.sc62.8

Identifier: 25.1.3.2
Parent bin: Nutrient uptake > nitrogen assimilation > nitrate assimilation
